EMBL GEMs Stenotrophomonas chelatiphaga DSM 21508: Exchange and demand reactions
Organism: Stenotrophomonas chelatiphaga DSM 21508
144 reactions.

Boundary reactions, extracellular space, both ways: (S)-Propane-1,2-diol; D-Glucose; H2O; H+; 2-Phosphoglycolate; 3,4-Dihydroxybenzoate; L-Leucine; 3 Hydroxyphenylacetic acid; 3-Oxoadipate; 4-Aminobenzoate; 4-Hydroxybenzaldehyde; 4-Hydroxybenzoate; L-Alanine; Chloride; L-alanine-D-glutamate-meso-2,6-diaminoheptanedioate-D-alanine; Dextrin; 4-Aminobutanoate; Acetoacetate; Acetaldehyde; Acetate; Choline; Cis-Aconitate; Phosphate; Adenosine; Ammonium; Adenine; 2-Oxoglutarate; L-Malate; D-Alanine; L-Arginine; D Arabinose; Fe3+; L-Lysine; L-Aspartate; Arsenite; Arsenate; Potassium; L-Proline; Beta-Alanine; Cellobiose; Methanol; Butyrate (n-C4:0); Benzaldehyde; Benzoate; Calcium; Choline sulfate; Citrate; Magnesium; Mn2+; Co2+; Zinc; Succinate; Formate; Cold adapted KDO(2)-lipid (A); Oxalate; CO2; Cu2+; O2; L-Glutamate; Cytidine; Deoxyadenosine; Decanoate (n-C10:0); Deoxycytidine; Dodecanoate (n-C12:0); 2-Dehydro-3-deoxy-D-gluconate; Deoxyuridine; Phosphoethanolamine KDO(2)-lipid (A); D-Galacturonate; Hexadecanoate (n-C16:0); Hexadecenoate (n-C16:1); Octadecanoate (n-C18:0); Octadecenoate (n-C18:1); Tetradecanoate (n-C14:0); Ethanolamine; Ethanol; H2; Fe2+; Enterochelin; Fe-enterobactin; L-Fucose; Fumarate; Sn-Glycero-3-phosphocholine; Sn-Glycero-3-phospho-1-inositol; D-Galactose; D-Galactonate; D-Glucuronate; Glycine betaine; Glycolate; Glycerol; Guanine; Hydrogen sulfide; 4-Hydroxyphenylacetate; Hypoxanthine; Isobutyrate; Isocitrate; L-Isoleucine; Myo-Inositol; KDO(2)-lipid IV(A); Lactose; L-Lactate; D-Malate; Maltoheptaose; Maltopentaose; Mannotetraose; Melibiose; L-Methionine; NMN; Nitrite; N Ribosylnicotinamide C11H15N2O5; Nitrate; Uridine; Oxaloacetate; Octanoate (n-C8:0); Orotate; Phenylacetic acid; Propionate (n-C3:0); Putrescine; Pyridoxine; Pyruvate; Quinate; Sulfate; L-Valine; Raffinose; Spermidine; Urea; Shikimate; Sulfur; Sucrose; D-tartrate; Thymidine; Toluene; Trehalose; Tetradecenoate (n-C14:1); Uracil; Vanillin; Vanillate; Xanthine; Xylotriose.
Boundary reactions, cytosol, leaves the system: 2-Octaprenyl-6-hydroxyphenol; P-Cresol; 4-Hydroxy-benzyl alcohol; 5'-deoxyribose; Heme O; Lipoate (protein bound).